# Cobalamin transport and metabolism - Nitrosopumilus oxyclinae
KEGG pathway nox04980
Organism: Nitrosopumilus oxyclinae (Prokaryotes > Archaea > Nitrososphaerota > Nitrosopumilus)
The steps and any description are KEGG's general ones. This genome's genes are matched to them by orthology.
Class: Organismal Systems > Digestive system

[Interactions and regulation (reference wiring, genes placed by orthology)]
C5F49_04480 [MMAB] activates Cob(II)alamin by binding.
Cobamide coenzyme binds C5F49_03755 [MMAA].

[Genes]
C5F49_04480: ATP:cob(I)alamin adenosyltransferase [K00798; EC 2.5.1.17]
C5F49_03755: methylmalonyl Co-A mutase-associated GTPase MeaB [K07588; EC 3.6.5.-]
C5F49_06910: methionine synthase [K00548; EC 2.1.1.13]
C5F49_06915: methionine synthase [K00548; EC 2.1.1.13]
